# Tuberculosis - Sarcophilus harrisii (Tasmanian devil)
KEGG pathway shr05152
Organism: Sarcophilus harrisii (Tasmanian devil) (Eukaryotes > Animals > Mammals > other Metatheria)
Genes are placed on KEGG's reference pathway by orthology. The organism may not use every step.
Class: Human Diseases > Infectious disease: bacterial

Interactions and regulation (reference wiring, genes placed by orthology):
TNF activates TNFRSF1A.
TNFRSF1A activates FADD.
The complex of TRADD + FADD activates CASP8.
CASP8 activates CASP10, BID and CASP3/100922757 [CASP3].
IFNG activates IFNGR1.
IFNGR2 activates JAK1/JAK2.
JAK1/JAK2 activates STAT1 by phosphorylation.
STAT1 induces expression of CIITA and NOS2.
CIITA activates RFX5/RFXANK/RFXAP, NFYA/NFYB/NFYC and CREB1.
CREB1 induces expression of 100918485 [MHC2] group (100918485 [MHC2], 100918744 [MHC2], 100922474 [MHC2], 100923003 [MHC2], 100925533 [MHC2], 100925801 [MHC2], 100930980 [MHC2]) and CD74.
NFYA/NFYB/NFYC induces expression of 100918485 [MHC2] group and CD74.
RFX5/RFXANK/RFXAP induces expression of 100918485 [MHC2] group and CD74.
Calcium cation indirectly activates CASP9 and CAMK2D group (CAMK2D, CAMK2G, CAMK2B, CAMK2A).
CAMK2D group activates STAT1 by phosphorylation.
AKT3/AKT1/AKT2 inhibits BAD by phosphorylation.
BAD dissociates from BCL2.
BCL2 indirectly inhibits the complex of 100919671 [CYC]/111721251 [CYC] + APAF1 + CASP9.
The complex of 100919671 [CYC]/111721251 [CYC] + APAF1 + CASP9 activates CASP3/100922757 [CASP3].
100919671 [CYC]/111721251 [CYC] activates CASP3/100922757 [CASP3].
Mycobacterial trehalose dimycolate/Trehalose-6,6'-dibehenate activates CLEC4E.
IL10 activates the complex of IL10RA + IL10RB.
The complex of IL10RA + IL10RB inhibits CTSS.
CTSS indirectly activates RFX5/RFXANK/RFXAP and NFYA/NFYB/NFYC.
CTSS activates CREB1.
The complex of CLEC4E + FCER1G activates SYK.
SYK activates CARD9.
SRC activates SYK.
The complex of CARD9 + MALT1 + BCL10 indirectly activates NFKB1/RELA.
NFKB1/RELA induces expression of CEBPB/CEBPG, NOS2, TNF, IL6, IL12A/IL12B, IL18/100919934 [IL18]/111719790 [IL18], IL23A and IL1A/IL1B.
CEBPB/CEBPG inhibits CIITA.
Lipoarabinomannan activates the complex of TLR2 + TLR6.
The complex of TLR2 + TLR6 activates MYD88.
Triacylated phosphatidyl-myo-inositol dimannoside/Tetraacylated phosphatidyl-myo-inositol dimannoside/Triacylated phosphatidyl-myo-inositol hexamannoside activates the complex of TLR2 + TLR6.
Lipomannan activates the complex of TLR2 + TLR6.
CD14 activates TLR2.
The complex of MYD88 + TIRAP activates IRAK4 and FADD.
The complex of MYD88 + TIRAP indirectly activates 100913970 [CYP27B1] and VDR.
IRAK4 activates IRAK1/IRAK2.
IRAK1/IRAK2 activates TRAF6.
TRAF6 indirectly activates NFKB1/RELA, MAPK14 group (MAPK14, MAPK13, MAPK12, MAPK11), MAPK1/MAPK3 and MAPK9/MAPK10/MAPK8.
MAPK14 group indirectly induces expression of NOS2, TNF, IL6, IL12A/IL12B, IL18/100919934 [IL18]/111719790 [IL18], IL23A and IL1A/IL1B.
MAPK9/MAPK10/MAPK8 indirectly induces expression of NOS2, TNF, IL6, IL12A/IL12B, IL18/100919934 [IL18]/111719790 [IL18], IL23A and IL1A/IL1B.
MAPK1/MAPK3 indirectly induces expression of NOS2, TNF, IL6, IL12A/IL12B, IL18/100919934 [IL18]/111719790 [IL18], IL23A and IL1A/IL1B.
VDR indirectly activates CAMP group (CAMP, 100917839 [CAMP], 100919663 [CAMP], 100929552 [CAMP], 100931118 [CAMP], 105749564 [CAMP]).
NOD2 activates RIPK2.
RIPK2 indirectly activates NFKB1/RELA, MAPK14 group, MAPK1/MAPK3 and MAPK9/MAPK10/MAPK8.
HSPA9 activates the complex of TLR2 + TLR6 and TLR4.
TLR4 activates MYD88.
HSPD1 activates TLR4.
Lipopolysaccharide activates TLR4.
Mannose-capped lipoarabinomannan inhibits the complex of TLR2 + TLR6.
CD14 activates TLR4.
RHOA activates RAF1 by phosphorylation.
RAF1 activates NFKB1/RELA by phosphorylation.
TLR9 activates MYD88.
MYD88 indirectly induces expression of 100914703 [IFNA] group (100914703 [IFNA], 100914965 [IFNA], 100920968 [IFNA], 116420987 [IFNA], 116420989 [IFNA]) and 100914443 [IFNB].
Triacylated phosphatidyl-myo-inositol hexamannoside/Tetraacylated phosphatidyl-myo-inositol hexamannoside activates CD209.
CD209 binds the complex of ARHGEF12 + RHOA and the complex of KSR1 + PLK3.
CD209 indirectly activates IL10 and TGFB1/TGFB2/TGFB3.
The complex of KSR1 + PLK3 binds RAF1.
Lipomannan activates CD209.
Mannose-capped lipoarabinomannan activates CD209.
Calcitriol activates VDR.
Triacylated phosphatidyl-myo-inositol dimannoside/Tetraacylated phosphatidyl-myo-inositol dimannoside/Triacylated phosphatidyl-myo-inositol hexamannoside activates the complex of ITGB2 + ITGAM.
C3 activates the complex of ITGAX + ITGB2 and the complex of ITGB2 + ITGAM.
1-Phosphatidyl-D-myo-inositol activates PIK3C3.
The complex of RAB5A/RAB5B/RAB5C + PIK3C3 activates 1-Phosphatidyl-1D-myo-inositol 3-phosphate.
1-Phosphatidyl-1D-myo-inositol 3-phosphate indirectly activates EEA1.
The complex of EEA1 + RAB5A/RAB5B/RAB5C indirectly activates RAB7A.
RAB7A indirectly activates TCIRG1 group (TCIRG1, ATP6V0A1, ATP6V0A4, ATP6V0A2, ATP6V0D2, ATP6V0D1, ATP6V1H, ATP6AP1, ATP6V0C, ATP6V0B) and LAMP1/LAMP2.
Triacylated phosphatidyl-myo-inositol pentamannoside/Tetraacylated phosphatidyl-myo-inositol pentamannoside/Triacylated phosphatidyl-myo-inositol hexamannoside activates PLA2R1/MRC2/MRC1.
PLA2R1/MRC2/MRC1 indirectly activates IL10 and TGFB1/TGFB2/TGFB3.
Mannose-capped lipoarabinomannan indirectly inhibits SPHK1/SPHK2.
Mannose-capped lipoarabinomannan activates PLA2R1/MRC2/MRC1.
Mannose-capped lipoarabinomannan inhibits the complex of ITGB2 + ITGAM and the complex of ITGAX + ITGB2.
SPHK1/SPHK2 activates Sphingosine 1-phosphate.
100918091 [IGH]/100925503 [IGH]/100935579 [IGH] activates FCGR2B/FCGR3B.
Calcium cation activates CALM2 group (CALM2, CALML4, CALM1, CALM3, 105750699 [CALM], 116419081 [CALM], 116423459 [CALM], 116423460 [CALM]).
CALM2 group activates CAMK2D group and PPP3CC group (PPP3CC, PPP3CB, PPP3CA, PPP3R1).
CAMK2D group activates PIK3C3.

Genes:
TNF (100921875): tumor necrosis factor [K03156]
TNFRSF1A (100919788): tumor necrosis factor receptor superfamily member 1A [K03158]
TRADD (116421331): tumor necrosis factor receptor type 1-associated DEATH domain protein [K03171]
FADD (100925732): FAS-associated death domain protein [K02373]
CASP8 (100931580): caspase-8 [K04398; EC 3.4.22.61]
CASP10 (100930260): caspase-10 [K04400; EC 3.4.22.63]
CASP3 (100922500): caspase-3 [K02187; EC 3.4.22.56]
100922757: caspase-3-like [K02187; EC 3.4.22.56]
BID (100929676): BH3-interacting domain death agonist [K04726]
100919671: cytochrome c 2 [K08738]
111721251: cytochrome c [K08738]
CASP9 (100931481): caspase-9 [K04399; EC 3.4.22.62]
APAF1 (100932636): apoptotic protease-activating factor 1 isoform X1 [K02084]
AKT3 (100913262): RAC-gamma serine/threonine-protein kinase [K04456; EC 2.7.11.1]
AKT1 (100917987): RAC-alpha serine/threonine-protein kinase [K04456; EC 2.7.11.1]
AKT2 (100925440): RAC-beta serine/threonine-protein kinase [K04456; EC 2.7.11.1]
BAD (100923199): bcl2-associated agonist of cell death isoform X1 [K02158]
BCL2 (100934666): apoptosis regulator Bcl-2 [K02161]
CAMK2D (100913975): calcium/calmodulin-dependent protein kinase type II subunit delta isoform X1 [K04515; EC 2.7.11.17]
CAMK2G (100916233): calcium/calmodulin-dependent protein kinase type II subunit gamma isoform X1 [K04515; EC 2.7.11.17]
CAMK2B (100918427): calcium/calmodulin-dependent protein kinase type II subunit beta isoform X1 [K04515; EC 2.7.11.17]
CAMK2A (100934917): calcium/calmodulin-dependent protein kinase type II subunit alpha isoform X1 [K04515; EC 2.7.11.17]
IFNG (105750683): interferon gamma [K04687]
IFNGR1 (111720994): interferon gamma receptor 1 [K05132]
IFNGR2 (100929576): interferon gamma receptor 2 [K05133]
JAK1 (100916991): tyrosine-protein kinase JAK1 isoform X1 [K11217; EC 2.7.10.2]
JAK2 (100927237): tyrosine-protein kinase JAK2 isoform X1 [K04447; EC 2.7.10.2]
STAT1 (105749862): signal transducer and activator of transcription 1-alpha/beta [K11220]
CIITA (100919223): MHC class II transactivator isoform X1 [K08060; EC 2.7.11.1]
RFX5 (100931506): DNA-binding protein RFX5 isoform X1 [K08061]
RFXANK (100916785): DNA-binding protein RFXANK isoform X1 [K08062]
RFXAP (100920977): regulatory factor X-associated protein [K08063]
NFYA (100913342): nuclear transcription factor Y subunit alpha isoform X1 [K08064]
NFYB (100919876): nuclear transcription factor Y subunit beta isoform X1 [K08065]
NFYC (100919150): nuclear transcription factor Y subunit gamma [K08066]
CREB1 (100913327): cyclic AMP-responsive element-binding protein 1 isoform X1 [K05870]
100918485: H-2 class II histocompatibility antigen, E-D beta chain isoform X2 [K06752]
100918744: H-2 class II histocompatibility antigen, E-S beta chain [K06752]
100922474: DLA class II histocompatibility antigen, DR-1 beta chain [K06752]
100923003: HLA class II histocompatibility antigen, DR alpha chain [K06752]
100925533: HLA class II histocompatibility antigen, DM beta chain [K06752]
100925801: HLA class II histocompatibility antigen, DM alpha chain isoform X2 [K06752]
100930980: rano class II histocompatibility antigen, A beta chain isoform X1 [K06752]
CD74 (100918510): HLA class II histocompatibility antigen gamma chain isoform X1 [K06505]
EP300 (100921187): histone acetyltransferase p300 isoform X1 [K04498; EC 2.3.1.48]
CREBBP (100926283): CREB-binding protein isoform X2 [K04498; EC 2.3.1.48]
IL10 (100917955): LOW QUALITY PROTEIN: interleukin-10 [K05443]
IL10RA (100926905): interleukin-10 receptor subunit alpha isoform X1 [K05134]
IL10RB (100919327): interleukin-10 receptor subunit beta [K05135]
CTSS (100917184): cathepsin S [K01368; EC 3.4.22.27]
CLEC4E (100919706): C-type lectin domain family 4 member E [K10059]
FCER1G (100923264): high affinity immunoglobulin epsilon receptor subunit gamma [K07983]
SRC (100926529): proto-oncogene tyrosine-protein kinase Src isoform X3 [K05704; EC 2.7.10.2]
SYK (100932859): tyrosine-protein kinase SYK isoform X1 [K05855; EC 2.7.10.2]
CARD9 (100931004): caspase recruitment domain-containing protein 9 [K12794]
MALT1 (100924978): mucosa-associated lymphoid tissue lymphoma translocation protein 1 isoform X1 [K07369; EC 3.4.22.-]
BCL10 (100914569): B-cell lymphoma/leukemia 10 [K07368]
NOD2 (100931097): nucleotide-binding oligomerization domain-containing protein 2 isoform X1 [K10165]
RIPK2 (100920956): receptor-interacting serine/threonine-protein kinase 2 isoform X1 [K08846; EC 2.7.11.1]
HSPA9 (100922082): stress-70 protein, mitochondrial [K04043]
HSPD1 (100917239): 60 kDa heat shock protein, mitochondrial isoform X2 [K04077; EC 5.6.1.7]
100934317: lipopolysaccharide-binding protein [K05399]
TLR2 (100932981): toll-like receptor 2 [K10159]
TLR6 (100920495): toll-like receptor 6 [K10169]
TLR4 (100927125): toll-like receptor 4 [K10160]
CD14 (100934480): monocyte differentiation antigen CD14 [K04391]
TIRAP (100913329): toll/interleukin-1 receptor domain-containing adapter protein isoform X1 [K05403]
MYD88 (100927751): myeloid differentiation primary response protein MyD88 [K04729]
IRAK4 (100934112): interleukin-1 receptor-associated kinase 4 [K04733; EC 2.7.11.1]
IRAK1 (100923900): interleukin-1 receptor-associated kinase 1 isoform X1 [K04730; EC 2.7.11.1]
IRAK2 (100932591): interleukin-1 receptor-associated kinase-like 2 isoform X1 [K04731; EC 2.7.11.1]
TRAF6 (100922331): TNF receptor-associated factor 6 [K03175; EC 2.3.2.27]
NFKB1 (100917619): nuclear factor NF-kappa-B p105 subunit isoform X1 [K02580]
RELA (100932473): transcription factor p65 [K04735]
MAPK14 (100925013): mitogen-activated protein kinase 14 isoform X2 [K04441; EC 2.7.11.24]
MAPK13 (100925447): mitogen-activated protein kinase 13 [K04441; EC 2.7.11.24]
MAPK12 (100928729): mitogen-activated protein kinase 12 isoform X1 [K04441; EC 2.7.11.24]
MAPK11 (100928990): LOW QUALITY PROTEIN: mitogen-activated protein kinase 11 [K04441; EC 2.7.11.24]
MAPK1 (100913231): mitogen-activated protein kinase 1 isoform X1 [K04371; EC 2.7.11.24]
MAPK3 (100934330): mitogen-activated protein kinase 3 [K04371; EC 2.7.11.24]
MAPK9 (100924267): mitogen-activated protein kinase 9 isoform X1 [K04440; EC 2.7.11.24]
MAPK10 (100928480): mitogen-activated protein kinase 10 isoform X1 [K04440; EC 2.7.11.24]
MAPK8 (100930815): mitogen-activated protein kinase 8 isoform X1 [K04440; EC 2.7.11.24]
NOS2 (100927789): nitric oxide synthase, inducible [K13241; EC 1.14.13.39]
IL6 (105750762): interleukin-6 [K05405]
IL12A (100914201): interleukin-12 subunit alpha [K05406]
IL12B (100932486): interleukin-12 subunit beta [K05425]
100919934: interleukin-18-like [K05482]
IL18 (100920716): interleukin-18 [K05482]
111719790: interleukin-18-like [K05482]
IL23A (100933427): interleukin-23 subunit alpha [K05426]
IL1A (105749132): interleukin-1 alpha [K04383]
IL1B (100922350): interleukin-1 beta [K04519]
CEBPB (100921561): CCAAT/enhancer-binding protein beta [K10048]
CEBPG (100933450): CCAAT/enhancer-binding protein gamma [K10049]
TLR9 (100932593): toll-like receptor 9 [K10161]
100914703: interferon tau-2-like [K05414]
100914965: interferon tau-like [K05414]
100920968: interferon tau-2-like [K05414]
116420987: interferon omega-1-like [K05414]
116420989: interferon omega-1-like [K05414]
100914443: interferon beta [K05415]
CD209 (100927143): CD209 antigen [K06563]
ARHGEF12 (100913854): rho guanine nucleotide exchange factor 12 isoform X1 [K07532]
RHOA (100921931): transforming protein RhoA [K04513]
PLK3 (100917173): serine/threonine-protein kinase PLK3 isoform X1 [K08862; EC 2.7.11.21]
KSR1 (100927277): kinase suppressor of Ras 1 isoform X1 [K14958]
RAF1 (100935202): RAF proto-oncogene serine/threonine-protein kinase isoform X2 [K04366; EC 2.7.11.1]
TGFB1 (100932607): LOW QUALITY PROTEIN: transforming growth factor beta-1 proprotein [K13375]
TGFB2 (100914910): transforming growth factor beta-2 proprotein [K13376]
TGFB3 (100929617): transforming growth factor beta-3 proprotein [K13377]
100913970: 25-hydroxyvitamin D-1 alpha hydroxylase, mitochondrial [K07438; EC 1.14.15.18]
VDR (100921806): vitamin D3 receptor [K08539]
100917839: cathelin [K13916]
100919663: cathelicidin-6-like [K13916]
CAMP (100924204): cathelicidin antimicrobial peptide isoform X1 [K13916]
100929552: cathelicidin-2 [K13916]
100931118: cathelicidin-7 [K13916]
105749564: cathelicidin-3 [K13916]
C3 (100934148): complement C3 [K03990]
ITGAX (100922451): integrin alpha-X [K06462]
ITGB2 (100925715): integrin beta-2 [K06464]
ITGAM (100921679): integrin alpha-M isoform X1 [K06461]
PLA2R1 (100913499): secretory phospholipase A2 receptor isoform X1 [K06560]
MRC2 (100921431): C-type mannose receptor 2 [K06560]
MRC1 (100931684): macrophage mannose receptor 1 [K06560]
SPHK1 (100914991): sphingosine kinase 1 isoform X1 [K04718; EC 2.7.1.91]
SPHK2 (100933142): LOW QUALITY PROTEIN: sphingosine kinase 2 [K04718; EC 2.7.1.91]
CALM2 (100920429): calmodulin-2 [K02183]
CALML4 (100925046): calmodulin-like protein 4 [K02183]
CALM1 (100929017): calmodulin-1 isoform X2 [K02183]
CALM3 (100935134): calmodulin-3 isoform X1 [K02183]
105750699: calmodulin-A [K02183]
116419081: calmodulin [K02183]
116423459: calmodulin-like [K02183]
116423460: calmodulin-like [K02183]
PIK3C3 (100924620): phosphatidylinositol 3-kinase catalytic subunit type 3 [K00914; EC 2.7.1.137]
RAB5A (100925458): ras-related protein Rab-5A [K07887]
RAB5B (100920142): ras-related protein Rab-5B [K07888]
RAB5C (100922389): ras-related protein Rab-5C [K07889]
EEA1 (100924053): early endosome antigen 1 isoform X1 [K12478]
RAB7A (100923936): ras-related protein Rab-7a isoform X1 [K07897; EC 3.6.5.2]
TCIRG1 (100917978): V-type proton ATPase 116 kDa subunit a [K02154]
ATP6V0A1 (100919520): V-type proton ATPase 116 kDa subunit a isoform X1 [K02154]
ATP6V0A4 (100934805): V-type proton ATPase 116 kDa subunit a [K02154]
ATP6V0A2 (105749382): V-type proton ATPase 116 kDa subunit a [K02154]
ATP6V0D2 (100913849): V-type proton ATPase subunit d 2 [K02146]
ATP6V0D1 (100928254): V-type proton ATPase subunit d 1 isoform X1 [K02146]
ATP6V1H (100931636): V-type proton ATPase subunit H isoform X1 [K02144]
ATP6AP1 (100924079): V-type proton ATPase subunit S1 [K03662]
ATP6V0C (100924463): V-type proton ATPase 16 kDa proteolipid subunit [K02155]
ATP6V0B (100918992): V-type proton ATPase 21 kDa proteolipid subunit [K03661]
LAMP1 (100920201): lysosome-associated membrane glycoprotein 1 [K06528]
LAMP2 (100933608): lysosome-associated membrane glycoprotein 2 isoform X2 [K06528]
PPP3CC (100915297): serine/threonine-protein phosphatase 2B catalytic subunit gamma isoform isoform X2 [K04348; EC 3.1.3.16]
PPP3CB (100917281): serine/threonine-protein phosphatase 2B catalytic subunit beta isoform isoform X1 [K04348; EC 3.1.3.16]
PPP3CA (100918408): serine/threonine-protein phosphatase 2B catalytic subunit alpha isoform isoform X1 [K04348; EC 3.1.3.16]
PPP3R1 (100918689): calcineurin subunit B type 1 isoform X2 [K06268]
CORO1A (100934588): coronin-1A [K13882]
100918091: uncharacterized protein LOC100918091 [K06856]
100925503: Ig heavy chain Mem5 isoform X1 [K06856]
100935579: Ig heavy chain V region 914 [K06856]
FCGR2B (100924400): low affinity immunoglobulin gamma Fc region receptor II-b [K12560]
FCGR3B (100924138): low affinity immunoglobulin gamma Fc region receptor III-B [K06463]
